Pathway: Valine, leucine and isoleucine degradation - Catellatospora sp. IY07-71
KEGG pathway cati00280
Organism: Catellatospora sp. IY07-71 (Prokaryotes > Bacteria > Actinomycetota > Catellatospora)
Derived from the reference map by orthology, which does not show that the pathway is active here.
Class: Metabolism > Amino acid metabolism

[Leucine degradation, leucine => acetoacetate + acetyl-CoA (module M00036, partly present)]
1) L-Leucine <=> 4-Methyl-2-oxopentanoate. L-Leucine + 2-Oxoglutarate <=> 4-Methyl-2-oxopentanoate + L-Glutamate (R01090, EC 2.6.1.42). Catalysed by branched-chain amino acid aminotransferase: ilvE2 (CS0771_52250), ilvE_2 (CS0771_54800), ilvE_1 (CS0771_22730).
2) 4-Methyl-2-oxopentanoate + Enzyme N6-(lipoyl)lysine => [Dihydrolipoyllysine-residue (2-methylpropanoyl)transferase] S-(3-methylbutanoyl)dihydrolipoyllysine. 4-Methyl-2-oxopentanoate + Thiamin diphosphate <=> 3-Methyl-1-hydroxybutyl-ThPP + CO2 (R07601, EC 1.2.4.4). Catalysed by 2-oxoisovalerate dehydrogenase E1 component subunit alpha: pdhA_1 (CS0771_14080); 2-oxoisovalerate dehydrogenase E1 component subunit beta: CS0771_14070; 2-oxoisovalerate dehydrogenase E1 component: CS0771_75510. Then: 3-Methyl-1-hydroxybutyl-ThPP + Enzyme N6-(lipoyl)lysine <=> [Dihydrolipoyllysine-residue (2-methylpropanoyl)transferase] S-(3-methylbutanoyl)dihydrolipoyllysine + Thiamin diphosphate (R07602, EC 1.2.4.4). Catalysed by 2-oxoisovalerate dehydrogenase E1 component subunit alpha: pdhA_1; 2-oxoisovalerate dehydrogenase E1 component subunit beta: CS0771_14070; 2-oxoisovalerate dehydrogenase E1 component: CS0771_75510.
3) [Dihydrolipoyllysine-residue (2-methylpropanoyl)transferase] S-(3-methylbutanoyl)dihydrolipoyllysine => 3-Methylbutanoyl-CoA + Enzyme N6-(dihydrolipoyl)lysine. 3-Methylbutanoyl-CoA + Enzyme N6-(dihydrolipoyl)lysine <=> CoA + [Dihydrolipoyllysine-residue (2-methylpropanoyl)transferase] S-(3-methylbutanoyl)dihydrolipoyllysine (R04097, EC 2.3.1.168). Catalysed by 2-oxoisovalerate dehydrogenase E2 component (dihydrolipoyl transacylase): CS0771_14060.
4) Enzyme N6-(dihydrolipoyl)lysine => Enzyme N6-(lipoyl)lysine. Enzyme N6-(dihydrolipoyl)lysine + NAD+ <=> Enzyme N6-(lipoyl)lysine + NADH + H+ (R07618, EC 1.8.1.4). Catalysed by dihydrolipoyl dehydrogenase: pdhD_2 (CS0771_74850).
5) From the product of step 3: 3-Methylbutanoyl-CoA => 3-Methylcrotonyl-CoA. 3-Methylbutanoyl-CoA + FAD <=> 3-Methylcrotonyl-CoA + FADH2 (R04095, EC 1.3.8.7). Catalysed by acyl-CoA dehydrogenase: acd_1 (CS0771_61680), acd_2 (CS0771_75950).
6) 3-Methylcrotonyl-CoA => 3-Methylglutaconyl-CoA. Reaction R04138. No gene is listed for this step.
7) 3-Methylglutaconyl-CoA <=> (S)-3-Hydroxy-3-methylglutaryl-CoA. (S)-3-Hydroxy-3-methylglutaryl-CoA <=> 3-Methylglutaconyl-CoA + H2O (R02085, EC 4.2.1.18). Catalysed by methylglutaconyl-CoA hydratase: paaG_1 (CS0771_00460).
8) (S)-3-Hydroxy-3-methylglutaryl-CoA => Acetoacetate. (S)-3-Hydroxy-3-methylglutaryl-CoA <=> Acetyl-CoA + Acetoacetate (R01360, EC 4.1.3.4). Catalysed by hydroxymethylglutaryl-CoA lyase: CS0771_62440, CS0771_12660.

[Propanoyl-CoA metabolism, propanoyl-CoA => succinyl-CoA (module M00741, partly present)]
1) Propanoyl-CoA => (S)-Methylmalonyl-CoA. ATP + Propanoyl-CoA + HCO3- <=> ADP + Orthophosphate + (S)-Methylmalonyl-CoA (R01859, EC 6.4.1.3). Catalysed by acetyl-CoA/propionyl-CoA/long-chain acyl-CoA carboxylase, biotin carboxylase, biotin carboxyl carrier protein: CS0771_18790; acetyl-CoA/propionyl-CoA carboxylase carboxyl transferase subunit: CS0771_75750, accD6 (CS0771_15600); propionyl-CoA/long-chain acyl-CoA carboxylase carboxyl transferase subunit: CS0771_18910.
2) (S)-Methylmalonyl-CoA <=> (R)-Methylmalonyl-CoA. (R)-Methylmalonyl-CoA <=> (S)-Methylmalonyl-CoA (R02765, EC 5.1.99.1). Catalysed by methylmalonyl-CoA/ethylmalonyl-CoA epimerase: mce (CS0771_21980).
3) (R)-Methylmalonyl-CoA <=> Succinyl-CoA (R00833, EC 5.4.99.2). Catalysed by methylmalonyl-CoA mutase, N-terminal domain: CS0771_18660.

[Further reactions]
- 3-Methyl-2-oxobutanoic acid + Thiamin diphosphate => 2-Methyl-1-hydroxypropyl-ThPP. 3-Methyl-2-oxobutanoic acid + Thiamin diphosphate <=> 2-Methyl-1-hydroxypropyl-ThPP + CO2 (R07599, EC 1.2.4.4). Catalysed by 2-oxoisovalerate dehydrogenase E1 component subunit alpha: pdhA_1; 2-oxoisovalerate dehydrogenase E1 component subunit beta: CS0771_14070; 2-oxoisovalerate dehydrogenase E1 component: CS0771_75510.
- 2-Methyl-1-hydroxypropyl-ThPP + Enzyme N6-(lipoyl)lysine <=> [Dihydrolipoyllysine-residue (2-methylpropanoyl)transferase] S-(2-methylpropanoyl)dihydrolipoyllysine + Thiamin diphosphate (R07600, EC 1.2.4.4). Catalysed by 2-oxoisovalerate dehydrogenase E1 component subunit alpha: pdhA_1; 2-oxoisovalerate dehydrogenase E1 component subunit beta: CS0771_14070; 2-oxoisovalerate dehydrogenase E1 component: CS0771_75510.
- (S)-3-Methyl-2-oxopentanoic acid + Thiamin diphosphate => 2-Methyl-1-hydroxybutyl-ThPP. (S)-3-Methyl-2-oxopentanoic acid + Thiamin diphosphate <=> 2-Methyl-1-hydroxybutyl-ThPP + CO2 (R07603, EC 1.2.4.4). Catalysed by 2-oxoisovalerate dehydrogenase E1 component subunit alpha: pdhA_1; 2-oxoisovalerate dehydrogenase E1 component subunit beta: CS0771_14070; 2-oxoisovalerate dehydrogenase E1 component: CS0771_75510.
- Enzyme N6-(lipoyl)lysine + 2-Methyl-1-hydroxybutyl-ThPP => [Dihydrolipoyllysine-residue (2-methylpropanoyl)transferase] S-(2-methylbutanoyl)dihydrolipoyllysine + Thiamin diphosphate. 2-Methyl-1-hydroxybutyl-ThPP + Enzyme N6-(lipoyl)lysine <=> [Dihydrolipoyllysine-residue (2-methylpropanoyl)transferase] S-(2-methylbutanoyl)dihydrolipoyllysine + Thiamin diphosphate (R07604, EC 1.2.4.4). Catalysed by 2-oxoisovalerate dehydrogenase E1 component subunit alpha: pdhA_1; 2-oxoisovalerate dehydrogenase E1 component subunit beta: CS0771_14070; 2-oxoisovalerate dehydrogenase E1 component: CS0771_75510.
- [Dihydrolipoyllysine-residue (2-methylpropanoyl)transferase] S-(2-methylbutanoyl)dihydrolipoyllysine => (S)-2-Methylbutanoyl-CoA + Enzyme N6-(dihydrolipoyl)lysine. (S)-2-Methylbutanoyl-CoA + Enzyme N6-(dihydrolipoyl)lysine <=> CoA + [Dihydrolipoyllysine-residue (2-methylpropanoyl)transferase] S-(2-methylbutanoyl)dihydrolipoyllysine (R03174, EC 2.3.1.168). Catalysed by 2-oxoisovalerate dehydrogenase E2 component (dihydrolipoyl transacylase): CS0771_14060.
- (S)-2-Methylbutanoyl-CoA => 2-Methylbut-2-enoyl-CoA. (S)-2-Methylbutanoyl-CoA + Acceptor <=> 2-Methylbut-2-enoyl-CoA + Reduced acceptor (R03172, EC 1.3.8.5, 1.3.8.7). Catalysed by acyl-CoA dehydrogenase: acd_1, acd_2; short-chain 2-methylacyl-CoA dehydrogenase: CS0771_12610.
- 2-Methylbut-2-enoyl-CoA => (2S,3S)-3-Hydroxy-2-methylbutanoyl-CoA. (2S,3S)-3-Hydroxy-2-methylbutanoyl-CoA <=> 2-Methylbut-2-enoyl-CoA + H2O (R04204, EC 4.2.1.17). Catalysed by enoyl-CoA hydratase: CS0771_22220.
- 2-Methylacetoacetyl-CoA => Propanoyl-CoA + Acetyl-CoA. Propanoyl-CoA + Acetyl-CoA <=> CoA + 2-Methylacetoacetyl-CoA (R00927, EC 2.3.1.16). Catalysed by acetyl-CoA acyltransferase: fadA_2 (CS0771_25530), fadA_3 (CS0771_35350).
- Acetyl-CoA <=> Acetoacetyl-CoA. 2 Acetyl-CoA <=> CoA + Acetoacetyl-CoA (R00238, EC 2.3.1.16, 2.3.1.9). Catalysed by acetyl-CoA C-acetyltransferase: atoB_2 (CS0771_76040), CS0771_05310, atoB_1 (CS0771_14740), CS0771_21990; acetyl-CoA acyltransferase: fadA_2, fadA_3.
- [Dihydrolipoyllysine-residue (2-methylpropanoyl)transferase] S-(2-methylpropanoyl)dihydrolipoyllysine => 2-Methylpropanoyl-CoA + Enzyme N6-(dihydrolipoyl)lysine. 2-Methylpropanoyl-CoA + Enzyme N6-(dihydrolipoyl)lysine <=> CoA + [Dihydrolipoyllysine-residue (2-methylpropanoyl)transferase] S-(2-methylpropanoyl)dihydrolipoyllysine (R02662, EC 2.3.1.168). Catalysed by 2-oxoisovalerate dehydrogenase E2 component (dihydrolipoyl transacylase): CS0771_14060.
- 2-Methylpropanoyl-CoA => 2-Methylprop-2-enoyl-CoA. 2-Methylpropanoyl-CoA + Acceptor <=> 2-Methylprop-2-enoyl-CoA + Reduced acceptor (R02661, EC 1.3.8.5, 1.3.8.7). Catalysed by acyl-CoA dehydrogenase: acd_1, acd_2; short-chain 2-methylacyl-CoA dehydrogenase: CS0771_12610.
- 2-Methylprop-2-enoyl-CoA => (S)-3-Hydroxyisobutyryl-CoA. 2-Methylprop-2-enoyl-CoA + H2O <=> (S)-3-Hydroxyisobutyryl-CoA (R04224, EC 4.2.1.17). Catalysed by enoyl-CoA hydratase: CS0771_22220.
- (S)-3-Hydroxyisobutyrate <=> (S)-Methylmalonate semialdehyde. (S)-3-Hydroxyisobutyrate + NAD+ <=> (S)-Methylmalonate semialdehyde + NADH + H+ (R05066, EC 1.1.1.31). Catalysed by 3-hydroxyisobutyrate dehydrogenase: CS0771_39240.
- (S)-Methylmalonate semialdehyde => Methylmalonate. (S)-Methylmalonate semialdehyde + NAD+ + H2O <=> Methylmalonate + NADH + H+ (R03869, EC 1.2.1.3). Catalysed by aldehyde dehydrogenase (NAD+): CS0771_75990, CS0771_18580.
- 3-Methylcrotonyl-CoA <=> 3-Hydroxyisovaleryl-CoA. 3-Hydroxyisovaleryl-CoA <=> 3-Methylcrotonyl-CoA + H2O (R04137, EC 4.2.1.17). Catalysed by enoyl-CoA hydratase: CS0771_22220.
- Acetoacetate => Acetoacetyl-CoA. ATP + Acetoacetate + CoA <=> AMP + Diphosphate + Acetoacetyl-CoA (R01357, EC 6.2.1.16). Catalysed by acetoacetyl-CoA synthetase: CS0771_04720.
- L-Valine <=> 3-Methyl-2-oxobutanoic acid. L-Valine + 2-Oxoglutarate <=> 3-Methyl-2-oxobutanoic acid + L-Glutamate (R01214, EC 2.6.1.42). Catalysed by branched-chain amino acid aminotransferase: ilvE2, ilvE_2, ilvE_1.
- L-Valine <=> 3-Methyl-2-oxobutanoic acid. L-Valine + H2O + NAD+ <=> 3-Methyl-2-oxobutanoic acid + Ammonia + NADH + H+ (R01434, EC 1.4.1.23). Catalysed by valine dehydrogenase (NAD+): CS0771_14940.
- 2-Methyl-3-oxopropanoate => Propanoyl-CoA. 2-Methyl-3-oxopropanoate + CoA + NAD+ <=> Propanoyl-CoA + CO2 + NADH + H+ (R00922, EC 1.2.1.27). Catalysed by malonate-semialdehyde dehydrogenase (acetylating) / methylmalonate-semialdehyde dehydrogenase: mmsA (CS0771_71340).
- L-Isoleucine <=> (S)-3-Methyl-2-oxopentanoic acid. L-Isoleucine + 2-Oxoglutarate <=> (S)-3-Methyl-2-oxopentanoic acid + L-Glutamate (R02199, EC 2.6.1.42). Catalysed by branched-chain amino acid aminotransferase: ilvE2, ilvE_2, ilvE_1.
- L-3-Aminoisobutanoate <=> (S)-Methylmalonate semialdehyde. L-3-Aminoisobutanoate + 2-Oxoglutarate <=> (S)-Methylmalonate semialdehyde + L-Glutamate (R04188, EC 2.6.1.22). Catalysed by 4-aminobutyrate aminotransferase / (S)-3-amino-2-methylpropionate transaminase / 5-aminovalerate transaminase: gabT (CS0771_04450).
